Translation factors in Mycoplasmoides pneumoniae M129 ATCC 29342

Genome GCF_000027345.1 (Mycoplasmota); 9 of 21 orthologous groups present.

- TufA, Translation elongation factor EF-Tu, a GTPase (COG0050): MPN_RS03755 (WP_010875022.1, 394 aa)
- Pth, Peptidyl-tRNA hydrolase (COG0193; EC 3.1.1.29): MPN_RS01240 (WP_010874578.1, 188 aa)
  an N-acyl-L-alpha-aminoacyl-tRNA + H2O = an N-acyl-L-amino acid + a tRNA + H(+)
- PrfA, Protein chain release factor RF1 (COG0216): MPN_RS02030 (WP_010874717.1, 359 aa)
- Efp, Translation elongation factor P (EF-P)/translation initiation factor 5A (eIF-5A) (COG0231): MPN_RS00160 (WP_010874386.1, 190 aa)
- Tsf, Translation elongation factor EF-Ts (COG0264): MPN_RS03580 (WP_010874988.1, 298 aa)
- InfC, Translation initiation factor IF-3 (COG0290): MPN_RS00655 (WP_216745959.1, 183 aa)
- InfA, Translation initiation factor IF-1 (COG0361): MPN_RS01045 (WP_010874544.1, 78 aa)
- FusA, Translation elongation factor EF-G, a GTPase (COG0480): MPN_RS01270 (WP_010874584.1, 688 aa)
- InfB, Translation initiation factor IF-2, a GTPase (COG0532): MPN_RS00885 (WP_010874512.1, 617 aa)
Not found in this genome: SUI1 (COG0023), SUI2 (COG1093), GCD2 (COG1184), PrfB (COG1186), eRF1 (COG1503), GCD7 (COG1601), TIF6 (COG1976), EFB1 (COG2092), SelB (COG3276), PrfC (COG4108), TEF1 (COG5256), GCD11 (COG5257)
